Organism: Acaryochloris marina MBIC11017. Proteins placed by automatic annotation (unreviewed entries).

Sub-pathway: 5-phospho-alpha-D-ribose 1-diphosphate from D-ribose 5-phosphate (route I)
Step 1 of 1: ribose-phosphate diphosphokinase (EC 2.7.6.1). Genes: prsA (AM1_0807, B0BYG6)
  D-ribose 5-phosphate + ATP = 5-phospho-alpha-D-ribose 1-diphosphate + AMP + H(+) [RHEA:15609]

Pathway: 5-phospho-alpha-D-ribose 1-diphosphate biosynthesis (metabolic intermediate biosynthesis) in Acaryochloris marina MBIC11017.
